Ubiquinone and other terpenoid-quinone biosynthesis - Methylophaga nitratireducenticrescens
KEGG pathway mej00130
Organism: Methylophaga nitratireducenticrescens (Prokaryotes > Bacteria > other Gammaproteobacteria > Methylophaga)
Derived from the reference map by orthology, which does not show that the pathway is active here.
Class: Metabolism > Metabolism of cofactors and vitamins

## Ubiquinone biosynthesis, prokaryotes, chorismate (+ polyprenyl-PP) => ubiquinol (module M00117, complete in this genome)
1) Chorismate <=> 4-Hydroxybenzoate. 4-Hydroxybenzoate + Pyruvate <=> Chorismate (R01302, EC 4.1.3.40). Catalysed by chorismate lyase: Q7A_3034.
2) 4-Hydroxybenzoate + all-trans-Polyprenyl diphosphate => 4-Hydroxy-3-polyprenylbenzoate. all-trans-Polyprenyl diphosphate + 4-Hydroxybenzoate <=> 4-Hydroxy-3-polyprenylbenzoate + Diphosphate (R05000, EC 2.5.1.39). Catalysed by 4-hydroxybenzoate polyprenyltransferase: Q7A_3033.
3) 4-Hydroxy-3-polyprenylbenzoate => 2-Polyprenylphenol. 2-Polyprenylphenol + CO2 <=> 4-Hydroxy-3-polyprenylbenzoate (R04985, EC 4.1.1.98). Catalysed by 4-hydroxy-3-polyprenylbenzoate decarboxylase: Q7A_800; flavin prenyltransferase: Q7A_2348.
4) 2-Polyprenylphenol => 2-Polyprenyl-6-hydroxyphenol. 2-Polyprenylphenol + NADPH + H+ + Oxygen <=> 2-Polyprenyl-6-hydroxyphenol + NADP+ + H2O (R08768, EC 1.14.13.240). Catalysed by 2-polyprenylphenol 6-hydroxylase: Q7A_2917.
5) 2-Polyprenyl-6-hydroxyphenol => 2-Polyprenyl-6-methoxyphenol. 2-Polyprenyl-6-hydroxyphenol + S-Adenosyl-L-methionine <=> 2-Polyprenyl-6-methoxyphenol + S-Adenosyl-L-homocysteine (R08769, EC 2.1.1.222). Catalysed by 2-polyprenyl-6-hydroxyphenyl methylase / 3-demethylubiquinone-9 3-methyltransferase: Q7A_954.
6) 2-Polyprenyl-6-methoxyphenol => 2-Methoxy-6-all-trans-polyprenyl-1,4-benzoquinol. 2-Polyprenyl-6-methoxyphenol + Oxygen <=> 2-Methoxy-6-all-trans-polyprenyl-1,4-benzoquinol + H2O (R12658, EC 1.14.13.-). Catalysed by 2-octaprenyl-6-methoxyphenol hydroxylase: Q7A_2916.
7) 2-Methoxy-6-all-trans-polyprenyl-1,4-benzoquinol => 5-Methoxy-2-methyl-3-(all-trans-polyprenyl)benzene-1,4-diol. S-Adenosyl-L-methionine + 2-Methoxy-6-all-trans-polyprenyl-1,4-benzoquinol <=> S-Adenosyl-L-homocysteine + 5-Methoxy-2-methyl-3-(all-trans-polyprenyl)benzene-1,4-diol (R09737, EC 2.1.1.201). Catalysed by demethylmenaquinone methyltransferase / 2-methoxy-6-polyprenyl-1,4-benzoquinol methylase: Q7A_2344.
8) 5-Methoxy-2-methyl-3-(all-trans-polyprenyl)benzene-1,4-diol => 3-Demethylubiquinol. 5-Methoxy-2-methyl-3-(all-trans-polyprenyl)benzene-1,4-diol + Reduced acceptor + Oxygen <=> 3-Demethylubiquinol + Acceptor + H2O (R12067, EC 1.14.99.60). Catalysed by 3-demethoxyubiquinol 3-hydroxylase: Q7A_2576.
9) 3-Demethylubiquinol => Ubiquinol. S-Adenosyl-L-methionine + 3-Demethylubiquinol <=> S-Adenosyl-L-homocysteine + Ubiquinol (R12657, EC 2.1.1.64). Catalysed by 2-polyprenyl-6-hydroxyphenyl methylase / 3-demethylubiquinone-9 3-methyltransferase: Q7A_954.

## Further reactions
  Demethylmenaquinol => Menaquinol. Demethylmenaquinol + S-Adenosyl-L-methionine <=> Menaquinol + S-Adenosyl-L-homocysteine (R09736, EC 2.1.1.163). Catalysed by demethylmenaquinone methyltransferase / 2-methoxy-6-polyprenyl-1,4-benzoquinol methylase: Q7A_2344.
  Phylloquinone => Phylloquinol. Phylloquinone + NADH + H+ <=> Phylloquinol + NAD+ (R03816, EC 1.6.5.2). Catalysed by NAD(P)H dehydrogenase (quinone): wrbA (Q7A_1260).
  Links 2-Polyprenyl-3-methyl-6-methoxy-1,4-benzoquinone and 2-Polyprenyl-3-methyl-5-hydroxy-6-methoxy-1,4-benzoquinone. 2-Polyprenyl-3-methyl-6-methoxy-1,4-benzoquinone + Reduced acceptor + Oxygen <=> 2-Polyprenyl-3-methyl-5-hydroxy-6-methoxy-1,4-benzoquinone + Acceptor + H2O (R08775, EC 1.14.13.-). Catalysed by 3-demethoxyubiquinol 3-hydroxylase: Q7A_2576.
  Menaquinone => Menaquinol. Menaquinone + H+ + NADH <=> Menaquinol + NAD+ (R02964, EC 1.6.5.2). Catalysed by NAD(P)H dehydrogenase (quinone): wrbA.
  2-Polyprenyl-6-methoxyphenol + Oxygen <=> 2-Polyprenyl-6-methoxy-1,4-benzoquinone + H2O (R08773, EC 1.14.13.-). Catalysed by 2-octaprenyl-6-methoxyphenol hydroxylase: Q7A_2916.
  2-Polyprenyl-6-methoxy-1,4-benzoquinone + S-Adenosyl-L-methionine <=> 2-Polyprenyl-3-methyl-6-methoxy-1,4-benzoquinone + S-Adenosyl-L-homocysteine (R08774). Catalysed by demethylmenaquinone methyltransferase / 2-methoxy-6-polyprenyl-1,4-benzoquinol methylase: Q7A_2344.

## Modules complete in this genome
  Ubiquinone biosynthesis, prokaryotes, chorismate (+ polyprenyl-PP) => ubiquinol (M00117)
  Ubiquinone biosynthesis, O2-independent, prokaryotes, chorismate (+ polyprenyl-PP) => ubiquinol (M00989)
